Organism: Homo sapiens

Predicted complexes listed under this subunit:
OVOL2, [this subunit] [hu.MAP3]
KLHL28, [this subunit] [hu.MAP2]
OVOL2, IL17B, [this subunit] [hu.MAP3]
LANCL1, FIGN, TBC1D9, [this subunit] [hu.MAP]
KCTD21, KLHL26, KLHL28, KLHL14, [this subunit] [hu.MAP2]

Subunit: IPP